# Methanosarcinales archaeon ANME-1 ERB7

Carbohydrate-active enzymes of this genome, by CAZy family (locus or protein name [GenBank protein]).
Taxonomy ID: 2759913
Lineage: cellular organisms; Archaea; Methanobacteriati; Methanobacteriota; Stenosarchaea group; Methanomicrobia; Candidatus Methanophagales; Candidatus Methanophagaceae; Candidatus Methanophaga; unclassified Candidatus Methanophaga
Glycoside Hydrolases (GH) in 9 proteins; GlycosylTransferases (GT) in 43 proteins; Carbohydrate-Binding Modules (CBM) in 2 proteins

GH23+CBM50 (1): BICGGCBA_00025 [QNO57839.1]
GH38 (6): BLAHKPKO_00025 [QNO58061.1]; FBIBDDDO_00031 [QNO55169.1]; MAAFGJEL_00016 [QNO54324.1]; NMFEFIAP_00004 (fragment) [QNO54378.1]; MAAFGJEL_00019 [QNO54327.1]; AEDKGFPA_00019 [QNO56796.1]
GH130 (1): AEDKGFPA_00012 [QNO56790.1]
GH144 (1): BCGBNPPC_00023 [QNO56239.1]
GT2 (13): GHJHFCIO_00022 (AglI) [QNO54872.1]; NKHFOMCA_00011 [QNO55268.1]; FPOEFMDM_00012 (ArnC) [QNO55027.1]; KENJCFKB_00046 [QNO54585.1]; ILIMKHIM_00010 [QNO54481.1]; MNNOGLJF_00012 (ArnC) [QNO55098.1]; ILIMKHIM_00017 [QNO54488.1]; FPOEFMDM_00015 [QNO55030.1]; HGIILDEE_00004 (AglJ) [QNO56716.1]; MNNOGLJF_00015 [QNO55101.1]; DIMBOPOO_00015 (ArnC) [QNO54343.1]; PBOADKMI_00040 [QNO57495.1]; KPHBMPCG_00001 (ArnC) [QNO54169.1]
GT4 (16): ILIMKHIM_00001 (fragment) [QNO54472.1]; FPOEFMDM_00014 (Msha_2) [QNO55029.1]; ILIMKHIM_00014 (Msha_3) [QNO54485.1]; MNNOGLJF_00018 (Msha_3) (fragment) [QNO55104.1]; FPOEFMDM_00018 (Msha_3) (fragment) [QNO55033.1]; MNNOGLJF_00014 (Msha_2) [QNO55100.1]; DCLBPEOH_00012 (MshA) (fragment) [QNO57851.1]; ILIMKHIM_00011 (Msha_1) [QNO54482.1]; ENONAMDD_00001 (TreT) [QNO54810.1]; FPOEFMDM_00013 (Msha_1) [QNO55028.1]; ILIMKHIM_00013 (Msha_2) [QNO54484.1]; DKLEMCON_00040 (fragment) [QNO58258.1]; AEDKGFPA_00011 (MshA) [QNO56789.1]; FMLIDMBJ_00007 (TreT) [QNO55859.1]; MLPLCDNK_00003 (TreT) [QNO57381.1]; MNNOGLJF_00013 (Msha_1) [QNO55099.1]
GT20 (2): MLPLCDNK_00004 (TpsP) [QNO57382.1]; FMLIDMBJ_00006 (TpsP) [QNO55858.1]
GT55 (4): FBIBDDDO_00029 (MngA) [QNO55167.1]; IGEJHNFM_00002 (MngA) [QNO58286.1]; BLAHKPKO_00027 (MngA) [QNO58063.1]; AEDKGFPA_00021 (MngA) [QNO56798.1]
GT66 (7): FPOEFMDM_00009 (Aglb3_2) (fragment) [QNO55024.1]; GHJHFCIO_00020 [QNO54870.1]; EEOEGNLI_00016 (fragment) [QNO55679.1]; ILIMKHIM_00019 (Aglb3) [QNO54490.1]; FPOEFMDM_00008 (Aglb3_1) (fragment) [QNO55023.1]; MNNOGLJF_00008 (Aglb3) [QNO55094.1]; KGHFPOIM_00021 (Aglb3) [QNO56879.1]
GTnc (1): BICGGCBA_00014 (fragment) [QNO57828.1]
CBM13+CBM13 (1): AMFAPHJD_00029 [QNO55654.1]